Pathway: Propanoate metabolism - Brenneria nigrifluens
KEGG pathway bng00640
Organism: Brenneria nigrifluens (Prokaryotes > Bacteria > Enterobacteria > Brenneria)
Projected from a reference pathway through KEGG orthologs, so not all of it need apply to this organism.
Class: Metabolism > Carbohydrate metabolism

[Reactions]
* Propenoyl-CoA <=> 3-Hydroxypropionyl-CoA. 3-Hydroxypropionyl-CoA <=> Propenoyl-CoA + H2O (R03045, EC 4.2.1.17). Catalysed by 3-hydroxyacyl-CoA dehydrogenase / enoyl-CoA hydratase / 3-hydroxybutyryl-CoA epimerase: fadJ (EH206_06745); 3-hydroxyacyl-CoA dehydrogenase / enoyl-CoA hydratase / 3-hydroxybutyryl-CoA epimerase / enoyl-CoA isomerase: fadB (EH206_01125).
* 3-Oxopropanoate => Acetyl-CoA. 3-Oxopropanoate + CoA + NAD+ <=> Acetyl-CoA + CO2 + NADH + H+ (R00705, EC 1.2.1.18, 1.2.1.27). Catalysed by malonate-semialdehyde dehydrogenase (acetylating) / methylmalonate-semialdehyde dehydrogenase: mmsA (EH206_07405).
* 3-Oxopropanoate => Acetyl-CoA. 3-Oxopropanoate + CoA + NADP+ <=> Acetyl-CoA + CO2 + NADPH + H+ (R00706, EC 1.2.1.18). Catalysed by malonate-semialdehyde dehydrogenase (acetylating) / methylmalonate-semialdehyde dehydrogenase: mmsA.
* (Z)-But-2-ene-1,2,3-tricarboxylate <=> (2S,3R)-3-Hydroxybutane-1,2,3-tricarboxylate. (2S,3R)-3-Hydroxybutane-1,2,3-tricarboxylate <=> (Z)-But-2-ene-1,2,3-tricarboxylate + H2O (R04425, EC 4.2.1.99). Catalysed by aconitate hydratase 2 / 2-methylisocitrate dehydratase: acnB (EH206_03760).
* Propanoyl-CoA <=> Propionyladenylate. Propionyladenylate + CoA <=> AMP + Propanoyl-CoA (R00926, EC 6.2.1.1). Catalysed by acetyl-CoA synthetase: acs (EH206_18260).
* Propionyladenylate <=> Propanoate. ATP + Propanoate <=> Diphosphate + Propionyladenylate (R01354, EC 6.2.1.1). Catalysed by acetyl-CoA synthetase: acs.
* Propanoyl-CoA => 2-Oxobutanoate. 2 Oxidized ferredoxin + 2-Oxobutanoate + CoA <=> 2 Reduced ferredoxin + Propanoyl-CoA + CO2 + 2 H+ (R01199, EC 1.2.7.1). Catalysed by pyruvate ferredoxin oxidoreductase alpha subunit: porA (EH206_14840); pyruvate ferredoxin oxidoreductase beta subunit: EH206_14835; pyruvate ferredoxin oxidoreductase delta subunit: EH206_14845; pyruvate ferredoxin oxidoreductase gamma subunit: EH206_14850.
* Propanoyl phosphate <=> Propanoyl-CoA. Propanoyl-CoA + Orthophosphate <=> Propanoyl phosphate + CoA (R00921, EC 2.3.1.8). Catalysed by phosphate acetyltransferase: EH206_06945.
* 2-Oxobutanoate <=> Propanoyl-CoA. 2-Oxobutanoate + CoA <=> Propanoyl-CoA + Formate (R06987, EC 2.3.1.54). Catalysed by formate C-acetyltransferase: pflB (EH206_12985).
* Enzyme N6-(dihydrolipoyl)lysine => Enzyme N6-(lipoyl)lysine. Enzyme N6-(dihydrolipoyl)lysine + NAD+ <=> Enzyme N6-(lipoyl)lysine + NADH + H+ (R07618, EC 1.8.1.4). Catalysed by dihydrolipoyl dehydrogenase: lpdA (EH206_03675).
* Propanoate <=> Propanoyl phosphate. ATP + Propanoate <=> ADP + Propanoyl phosphate (R01353, EC 2.7.2.1). Catalysed by acetate kinase: EH206_06950.
* Propenoyl-CoA => Propanoyl-CoA. Propanoyl-CoA + NADP+ <=> Propenoyl-CoA + NADPH + H+ (R00919, EC 1.3.1.-). Catalysed by acrylyl-CoA reductase (NADPH): EH206_20960.
* beta-Alanine <=> 3-Oxopropanoate. beta-Alanine + 2-Oxoglutarate <=> 3-Oxopropanoate + L-Glutamate (R00908, EC 2.6.1.19). Catalysed by 4-aminobutyrate aminotransferase: EH206_09415.
* Acetyl-CoA => Malonyl-CoA. ATP + Acetyl-CoA + HCO3- <=> ADP + Orthophosphate + Malonyl-CoA (R00742, EC 6.4.1.2). Catalysed by acetyl-CoA carboxylase, biotin carboxylase subunit: EH206_16575, accC (EH206_20985); acetyl-CoA carboxylase carboxyl transferase subunit alpha: accA (EH206_17425); acetyl-CoA carboxylase carboxyl transferase subunit beta: accD (EH206_06835); acetyl-CoA carboxylase biotin carboxyl carrier protein: EH206_14765, EH206_20980, EH206_16570.
* (S)-Methylmalonate semialdehyde => Propanoyl-CoA. (S)-Methylmalonate semialdehyde + CoA + NAD+ <=> Propanoyl-CoA + CO2 + NADH + H+ (R00935, EC 1.2.1.27). Catalysed by malonate-semialdehyde dehydrogenase (acetylating) / methylmalonate-semialdehyde dehydrogenase: mmsA.
* Succinate <=> Succinyl-CoA. ATP + Succinate + CoA <=> ADP + Orthophosphate + Succinyl-CoA (R00405, EC 6.2.1.5). Catalysed by succinyl-CoA synthetase alpha subunit: sucD (EH206_15520); succinyl-CoA synthetase beta subunit: EH206_15525.
* Glycerone phosphate => Methylglyoxal. Glycerone phosphate <=> Methylglyoxal + Orthophosphate (R01016, EC 4.2.3.3). Catalysed by methylglyoxal synthase: EH206_08165.
* Propane-1,2-diol <=> (S)-Lactaldehyde. Propane-1,2-diol + NAD+ <=> (S)-Lactaldehyde + NADH + H+ (R02257, EC 1.1.1.77). Catalysed by lactaldehyde reductase: EH206_14695.
